One subsystem of AGORA2 Pseudoglutamicibacter albus DNF00011, a genome-scale metabolic model of Pseudoglutamicibacter albus DNF00011, version 2.01: 3 reactions and 3 genes.
Reactions are grouped by the subsystem they have in other AGORA2 strains.

reaction | equation | compartment | EC | gene rule | PMID
Prolyl-tRNA synthetase | ATP + L-proline + tRNA(Pro) → AMP + Diphosphate + L-Prolyl-tRNA(Pro) | cytoplasm | 6.1.1.15 | HMPREF2128_RS08025 | -
glutamyl-tRNA reductase | L-Glutamyl-tRNA(Glu) + H+ + NADPH → L-Glutamate 1-semialdehyde + NADP+ + tRNA (Glu) | cytoplasm | 1.2.1.70 | HMPREF2128_RS04695 | -
Glutamyl-tRNA synthetase | ATP + L-glutamate + tRNA (Glu) → AMP + L-Glutamyl-tRNA(Glu) + Diphosphate | cytoplasm | 6.1.1.17 | HMPREF2128_RS08565 | -

Subsystem: tRNA Charging